Organism: Hanseniaspora osmophila. Proteins placed by automatic annotation (unreviewed entries).

Sub-pathway: (S)-allantoin from urate
Step 1 of 3: factor independent urate hydroxylase (EC 1.7.3.3). Genes: AWRI3579_g530 (A0A1E5RVX3)
  urate + O2 + H2O = 5-hydroxyisourate + H2O2 [RHEA:21368]

Pathway: urate degradation (purine metabolism) in Hanseniaspora osmophila.
